A KEGG organism pathway
Organism: Planococcus kocurii (Prokaryotes > Bacteria > Bacilli > Planococcus)
The steps and any description are KEGG's general ones. This genome's genes are matched to them by orthology.

## Genes
- AUO94_16805: transcription-repair coupling factor [K03723; EC 5.6.2.4]
- AUO94_11745: ABC-ATPase UvrA [K03701]
- AUO94_11750: excinuclease ABC subunit B [K03702]
- AUO94_10285: excinuclease ABC subunit C [K03703]
- AUO94_12515: ATP-dependent DNA helicase PcrA [K03657; EC 5.6.2.4]
- AUO94_02905: DNA helicase UvrD [K03657; EC 5.6.2.4]
- AUO94_10475: DNA polymerase I [K02335; EC 2.7.7.7]
- ligA (AUO94_12510): DNA ligase (NAD(+)) LigA [K01972; EC 6.5.1.2]

The pathway described above: Nucleotide excision repair - Planococcus kocurii
KEGG pathway pku03420
Class: Genetic Information Processing > Replication and repair
